Organism: Massilia timonae CCUG 45783. Proteins placed by automatic annotation (unreviewed entries).

Member: 3-deoxy-8-phosphooctulonate synthase (EC 2.5.1.55). Genes: kdsA (HMPREF9710_00085, K9E5N8)
  D-arabinose 5-phosphate + phosphoenolpyruvate + H2O = 3-deoxy-alpha-D-manno-2-octulosonate-8-phosphate + phosphate [RHEA:14053]

Pathway: lipopolysaccharide biosynthesis (bacterial outer membrane biogenesis) in Massilia timonae CCUG 45783.
